Organism: Miscanthus sinensis
Source: MapMan bin assignment (PLAZA 5.0)

Genes assigned to this bin (5):
Misin03G150400, Misin04G166100, Misin10G008700, Misin16G235800, Misin17G232700

MapMan bin: Vesicle trafficking > post-Golgi trafficking > target membrane fusion > membrane fusion complexes > Qc-type SNARE components > SYP7-group component
Identifier: 22.3.5.1.4.3
Parent bin: Vesicle trafficking > post-Golgi trafficking > target membrane fusion > membrane fusion complexes > Qc-type SNARE components
